Protein glycosylation in Trichinella papuae

Class: Protein modification. Proteins placed by automatic annotation (unreviewed entries).

Member: alpha-1,3-mannosyl-glycoprotein 2-beta-N-acetylglucosaminyltransferase (EC 2.4.1.101). Genes: MGAT1 (T10_5891, A0A0V1M6H8), Mgat1 (T10_982, A0A0V1M6S5)
  N(4)-(alpha-D-Man-(1->3)-[alpha-D-Man-(1->3)-[alpha-D-Man-(1->6)]-alpha-D-Man-(1->6)]-beta-D-Man-(1->4)-beta-D-GlcNAc-(1->4)-beta-D-GlcNAc)-L-asparaginyl-[protein] (N-glucan mannose isomer 5A1,2) + UDP-N-acetyl-alpha-D-glucosamine = N(4)-{beta-D-GlcNAc-(1->2)-alpha-D-Man-(1->3)-[alpha-D-Man-(1->3)-[alpha-D-Man-(1->6)]-alpha-D-Man-(1->6)]-beta-D-Man-(1->4)-beta-D-GlcNAc-(1->4)-beta-D-GlcNAc}-L-asparaginyl-[protein] + UDP + H(+) [RHEA:11456]
Member: alpha-1,6-mannosyl-glycoprotein 2-beta-N-acetylglucosaminyltransferase (EC 2.4.1.143). Genes: MGAT2 (T10_2580, A0A0V1MQE4)
  an N(4)-{beta-D-GlcNAc-(1->2)-alpha-D-Man-(1->3)-[alpha-D-Man-(1->6)]-beta-D-Man-(1->4)-beta-D-GlcNAc-(1->4)-beta-D-GlcNAc}-L-asparaginyl-[protein] + UDP-N-acetyl-alpha-D-glucosamine = N(4)-{beta-D-GlcNAc-(1->2)-alpha-D-Man-(1->3)-[beta-D-GlcNAc-(1->2)-alpha-D-Man-(1->6)]-beta-D-Man-(1->4)-beta-D-GlcNAc-(1->4)-beta-D-GlcNAc}-L-asparaginyl-[protein] + UDP + H(+) [RHEA:12941]
Member: UDP-N-acetylglucosamine--dolichyl-phosphate N-acetylglucosaminephosphotransferase (EC 2.7.8.15). Genes: cht-1 (T10_63, A0A0V1MZX1)
  a di-trans,poly-cis-dolichyl phosphate + UDP-N-acetyl-alpha-D-glucosamine = an N-acetyl-alpha-D-glucosaminyl-diphospho-di-trans,poly-cis-dolichol + UMP [RHEA:13289]
Member: alpha-1,6-mannosyl-glycoprotein 6-beta-N-acetylglucosaminyltransferase (EC 2.4.1.155). Genes: MGAT5 (T10_2688, A0A0V1MFD1)
  N(4)-{beta-D-GlcNAc-(1->2)-[beta-D-GlcNAc-(1->4)]-alpha-D-Man-(1->3)-[beta-D-GlcNAc-(1->2)-alpha-D-Man-(1->6)]-beta-D-Man-(1->4)-beta-D-GlcNAc-(1->4)-beta-D-GlcNAc}-L-asparaginyl-[protein] + UDP-N-acetyl-alpha-D-glucosamine = N(4)-{beta-D-GlcNAc-(1->2)-[beta-D-GlcNAc-(1->4)]-alpha-D-Man-(1->3)-[beta-D-GlcNAc-(1->2)-[beta-D-GlcNAc-(1->6)]-alpha-D-Man-(1->6)]-beta-D-Man-(1->4)-beta-D-GlcNAc-(1->4)-beta-D-GlcNAc}-L-asparaginyl-[protein] + UDP + H(+) [RHEA:16921]
Member: dolichyl-phosphate-mannose--protein mannosyltransferase (EC 2.4.1.109). Genes: Tmtc4 (T10_12986, A0A0V1MA75)
  a di-trans,poly-cis-dolichyl beta-D-mannosyl phosphate + L-seryl-[protein] = 3-O-(alpha-D-mannosyl)-L-seryl-[protein] + a di-trans,poly-cis-dolichyl phosphate + H(+) [RHEA:17377]
  a di-trans,poly-cis-dolichyl beta-D-mannosyl phosphate + L-threonyl-[protein] = 3-O-(alpha-D-mannosyl)-L-threonyl-[protein] + a di-trans,poly-cis-dolichyl phosphate + H(+) [RHEA:53396]
Member: dolichyl-phosphate beta-D-mannosyltransferase (EC 2.4.1.83). Genes: Dpm1 (T10_12370, A0A0V1M6Y2)
  a di-trans,poly-cis-dolichyl phosphate + GDP-alpha-D-mannose = a di-trans,poly-cis-dolichyl beta-D-mannosyl phosphate + GDP [RHEA:21184]
Member: dolichyl-diphosphooligosaccharide--protein glycotransferase (EC 2.4.99.18). Genes: Kctd20 (T10_7582, A0A0V1M6H0), SLCO5A1 (T10_8168, A0A0V1MFS5)
  a di-trans,poly-cis-dolichyl diphosphooligosaccharide + L-asparaginyl-[protein] = N(4)-(oligosaccharide-(1->4)-N-acetyl-beta-D-glucosaminyl-(1->4)-N-acetyl-beta-D-glucosaminyl)-L-asparaginyl-[protein] + a di-trans,poly-cis-dolichyl diphosphate + H(+) [RHEA:22980]
Member: GDP-Man:Man2GlcNAc2-PP-dolichol alpha-1,6-mannosyltransferase (EC 2.4.1.257); GDP-Man:Man1GlcNAc2-PP-dolichol alpha-1,3-mannosyltransferase (EC 2.4.1.132). Genes: ALG2 (T10_9819, A0A0V1MNR1), ALG2 (T10_1634, A0A0V1MVQ3)
  an alpha-D-Man-(1->3)-beta-D-Man-(1->4)-beta-D-GlcNAc-(1->4)-alpha-D-GlcNAc-diphospho-di-trans,poly-cis-dolichol + GDP-alpha-D-mannose = an alpha-D-Man-(1->3)-[alpha-D-Man-(1->6)]-beta-D-Man-(1->4)-beta-D-GlcNAc-(1->4)-alpha-D-GlcNAc-diphospho-di-trans,poly-cis-dolichol + GDP + H(+) [RHEA:29519]
  a beta-D-Man-(1->4)-beta-D-GlcNAc-(1->4)-alpha-D-GlcNAc-diphospho-di-trans,poly-cis-dolichol + GDP-alpha-D-mannose = an alpha-D-Man-(1->3)-beta-D-Man-(1->4)-beta-D-GlcNAc-(1->4)-alpha-D-GlcNAc-diphospho-di-trans,poly-cis-dolichol + GDP + H(+) [RHEA:29515]
Member: GDP-Man:Man3GlcNAc2-PP-dolichol alpha-1,2-mannosyltransferase (EC 2.4.1.131). Genes: ADRA1A (T10_5558, A0A0V1N0E5)
  an alpha-D-Man-(1->3)-[alpha-D-Man-(1->6)]-beta-D-Man-(1->4)-beta-D-GlcNAc-(1->4)-alpha-D-GlcNAc-diphospho-di-trans,poly-cis-dolichol + 2 GDP-alpha-D-mannose = an alpha-D-Man-(1->2)-alpha-D-Man-(1->2)-alpha-D-Man-(1->3)-[alpha-D-Man-(1->6)]-beta-D-Man-(1->4)-beta-D-GlcNAc-(1->4)-alpha-D-GlcNAc-diphospho-di-trans,poly-cis-dolichol + 2 GDP + 2 H(+) [RHEA:29523]
Member: ditrans,polycis-polyprenyl diphosphate synthase [(2E,6E)-farnesyl diphosphate specific] (EC 2.5.1.87). Genes: nus1 (T10_1824, A0A0V1MUK0)
  n isopentenyl diphosphate + (2E,6E)-farnesyl diphosphate = a di-trans,poly-cis-polyprenyl diphosphate + n diphosphate [RHEA:53008]
Member: dolichyl-phosphate-mannose--protein mannosyltransferase (EC 2.4.1.109). Genes: Tmtc4 (T10_12986, A0A0V1MA61), TMTC2 (T10_11292, A0A0V1MK38)
  a di-trans,poly-cis-dolichyl beta-D-mannosyl phosphate + L-threonyl-[protein] = 3-O-(alpha-D-mannosyl)-L-threonyl-[protein] + a di-trans,poly-cis-dolichyl phosphate + H(+) [RHEA:53396]
  a di-trans,poly-cis-dolichyl beta-D-mannosyl phosphate + L-seryl-[protein] = 3-O-(alpha-D-mannosyl)-L-seryl-[protein] + a di-trans,poly-cis-dolichyl phosphate + H(+) [RHEA:17377]
Member: peptide-O-fucosyltransferase (EC 2.4.1.221). Genes: O-fut1 (T10_2364, A0A0V1MM08)
  L-threonyl-[protein] + GDP-beta-L-fucose = 3-O-(alpha-L-fucosyl)-L-threonyl-[protein] + GDP + H(+) [RHEA:70491]
  L-seryl-[protein] + GDP-beta-L-fucose = 3-O-(alpha-L-fucosyl)-L-seryl-[protein] + GDP + H(+) [RHEA:63644]
Member: polyprenal reductase (EC 1.3.1.94). Genes: T10_5237 (A0A0V1N288)
  a di-trans,poly-cis-dolichal + NADP(+) = a di-trans,poly-cis-polyprenal + NADPH + H(+) [RHEA:80727]
Other members. Genes: DDOST (T10_3983, A0A0V1M4Y4), Alg9 (T10_5810, A0A0V1M5U9), B4galt7 (T10_7386, A0A0V1M725), ogt-1 (T10_179, A0A0V1M905), gly-6 (T10_13338, A0A0V1M964), bre-4 (T10_4550, A0A0V1M9K4), gly-5 (T10_9998, A0A0V1M9Y9), impdh2 (T10_5529, A0A0V1MBP5), T10_12480 (A0A0V1MCV9), Alg6 (T10_4111, A0A0V1MG61), alg8 (T10_9860, A0A0V1MH50), GALNT11 (T10_3324, A0A0V1MH67), FUT5 (T10_1241, A0A0V1MJ91), gly-10 (T10_9324, A0A0V1MK05), FucTC (T10_2162, A0A0V1MLP4), Sgsm3 (T10_12362, A0A0V1MRA0), C38H2.2 (T10_1500, A0A0V1MSM8), FucTC (T10_7607, A0A0V1MTK4), gly-10 (T10_8941, A0A0V1MUE5), gly-3 (T10_13243, A0A0V1MUM1), FucTA (T10_6174, A0A0V1MZ57), F35D11.3 (T10_12422, A0A0V1MZQ7), FUT5 (T10_6589, A0A0V1N021), DAD1 (T10_6703, A0A0V1N6F1), FucTA (T10_9126, A0A0V1NAC5)
